Organism: Rhodothalassium salexigens DSM 2132. Proteins placed by automatic annotation (unreviewed entries).

Sub-pathway: heme A from heme O
Step 1 of 1: heme a synthase (EC 1.17.99.9). Genes: ctaA (EV659_10291, A0A4R2PU79)
  Fe(II)-heme o + 2 A + H2O = Fe(II)-heme a + 2 AH2 [RHEA:63388]

Pathway: heme A biosynthesis (porphyrin-containing compound metabolism) in Rhodothalassium salexigens DSM 2132.
